One subsystem of Path2Models BMID000000141104, a genome-scale metabolic model of Sorghum bicolor: 14 reactions and 42 genes.
The model assigns no subsystems; reactions are grouped by the KEGG pathway of their KEGG reaction, so a group may be only a fragment of its pathway. Arrows are two-way because the pipeline did not curate directions.

reaction | equation | compartment | EC | gene rule | PMID
Acyl-[acyl-carrier-protein],hydrogen-donor:oxygen oxidoreductase | Oleoyl-[acyl-carrier protein] + 2 H2O + an oxidized electron acceptor ⇌ Octadecanoyl-[acyl-carrier protein] + AH2 + dioxygen | intracellular | 1.14.19.2 | SORBI_01g025880 or SORBI_01g032300 or SORBI_02g029360 or SORBI_03g041700 or SORBI_03g043970 or SORBI_04g020500 or SORBI_06g012520 or SORBI_07g005670 or SORBI_10g027710 | -
R07765 | H(+) + NADH(2-) + (2E)-Octadecenoyl-[acp] ⇌ Octadecanoyl-[acyl-carrier protein] + NAD(+) | intracellular | 1.3.1.93 | SORBI_03g006070 | -
steroyl-CoA,hydrogen-donor:oxygen oxidoreductase | 2 H(+) + 2 ferrocytochrome b5 + stearoyl-CoA(4-) + dioxygen ⇌ 2 ferricytochrome b5 + 2 H2O + oleoyl-CoA(4-) | intracellular | 1.14.19.1 | SORBI_01g025880 or SORBI_01g032300 or SORBI_02g029360 or SORBI_03g041700 or SORBI_03g043970 or SORBI_04g020500 or SORBI_06g012520 or SORBI_07g005670 or SORBI_10g027710 | -
R07764 | H2O + (2E)-Octadecenoyl-[acp] ⇌ 3-Hydroxyoctadecanoyl-[acp] | intracellular | 4.2.1.134 | SORBI_07g006390 or SORBI_09g021480 or SORBI_03g006040 or SORBI_09g022630 | -
R07763 | H(+) + 3-Oxostearoyl-[acp] + NADPH ⇌ 3-Hydroxyoctadecanoyl-[acp] + NADP(+) | intracellular | 1.1.1.100 | SORBI_01g020280 or SORBI_01g020300 or SORBI_01g020310 or SORBI_01g032550 or SORBI_02g003960 or SORBI_02g022080 or SORBI_04g020450 or SORBI_04g035770 or SORBI_06g010860 or SORBI_04g025020 | -
R07759 | H(+) + 3-oxooctadecanoyl-CoA(4-) + NADPH ⇌ 3-hydroxyoctadecanoyl-CoA(4-) + NADP(+) | intracellular | 1.1.1.-, 1.1.1.211, 1.1.1.330 | SORBI_01g020280 or SORBI_01g020300 or SORBI_01g020310 or SORBI_01g032550 or SORBI_02g003960 or SORBI_02g022080 or SORBI_04g020450 or SORBI_04g025020 or SORBI_04g035770 or SORBI_06g010860 | -
R07760 | H2O + trans-2-octadecenoyl-CoA(4-) ⇌ 3-hydroxyoctadecanoyl-CoA(4-) | intracellular | 4.2.1.-, 4.2.1.134, 4.2.1.17, 4.2.1.74 | SORBI_03g006040 or SORBI_09g022630 | -
R07761 | H(+) + NADPH + trans-2-octadecenoyl-CoA(4-) ⇌ stearoyl-CoA(4-) + NADP(+) | intracellular | 1.3.1.-, 1.3.1.38 | SORBI_03g006070 | -
R07762 | CO(2) + 3-Oxostearoyl-[acp] + holo-[acyl-carrier protein] ⇌ carboxyacetyl-[acyl-carrier protein] + palmitoyl-[acyl-carrier protein] | intracellular | 2.3.1.179, 2.3.1.199, 2.3.1.41 | SORBI_02g039230 or SORBI_02g041620 or SORBI_04g006630 or SORBI_10g006430 | -
Palmitoyl-CoA hydrolase | H2O + palmitoyl-CoA ⇌ H(+) + palmitate + CoA | intracellular | 3.1.2.2, 3.1.2.22 | SORBI_01g028940 or SORBI_01g050600 or SORBI_03g029880 or SORBI_05g002770 or SORBI_05g004500 or SORBI_05g021840 or SORBI_06g031250 or SORBI_08g001010 or SORBI_10g003970 | -
R07953 | CoA + (6Z,9Z,12Z,15Z,18Z)-3-Oxotetracosapenta-6,9,12,15,18-enoyl-CoA ⇌ acetyl-CoA(4-) + (4Z,7Z,10Z,13Z,16Z)-Docosapentaenoyl-CoA | intracellular | 2.3.1.16 | SORBI_01g020150 | -
R07937 | CoA + (6Z,9Z,12Z,15Z,18Z,21Z)-3-Oxotetracosahexa-6,9,12,15,18,21-enoyl-CoA ⇌ acetyl-CoA(4-) + (4Z,7Z,10Z,13Z,16Z,19Z)-Docosahexaenoyl-CoA | intracellular | 2.3.1.16, 2.8.3.8 | SORBI_01g020150 | -
R07950 | FAD + (6Z,9Z,12Z,15Z,18Z)-Tetracosapentaenoyl-CoA ⇌ FADH2 + (2E,6Z,9Z,12Z,15Z,18Z)-Tetracosahexa-2,6,9,12,15,18-enoyl-CoA | intracellular | 1.3.3.6 | SORBI_03g039670 or SORBI_06g001260 or SORBI_09g004830 or SORBI_10g004260 | -
R07934 | FAD + (6Z,9Z,12Z,15Z,18Z,21Z)-Tetracosahexaenoyl-CoA ⇌ FADH2 + (2E,6Z,9Z,12Z,15Z,18Z,21Z)-Tetracosahepta-2,6,9,12,15,18,21-enoyl- CoA | intracellular | 1.3.3.6 | SORBI_03g039670 or SORBI_06g001260 or SORBI_09g004830 or SORBI_10g004260 | -

Subsystem: Biosynthesis of unsaturated fatty acids